# Phenylalanine metabolism - Lactiplantibacillus plantarum JDM1
KEGG pathway lpj00360
Organism: Lactiplantibacillus plantarum JDM1 (Prokaryotes > Bacteria > Bacilli > Lactiplantibacillus)
Derived from the reference map by orthology, which does not show that the pathway is active here.
Class: Metabolism > Amino acid metabolism

Reactions
* Phenylpyruvate <=> L-Phenylalanine. L-Phenylalanine + 2-Oxoglutarate <=> Phenylpyruvate + L-Glutamate (R00694, EC 2.6.1.9). Catalysed by histidinol-phosphate aminotransferase: hisC (JDM1_2052).
* Phenylethyl alcohol <=> Phenylacetaldehyde. Phenylethyl alcohol + NAD+ <=> Phenylacetaldehyde + NADH + H+ (R02611, EC 1.1.1.90). Catalysed by aryl-alcohol dehydrogenase: JDM1_2435.
